Organism: Ophiocordyceps sinensis. Proteins placed by automatic annotation (unreviewed entries).

Sub-pathway: L-threonine from L-aspartate
Step 3 of 5: homoserine dehydrogenase (EC 1.1.1.3). Genes: G6O67_008885 (A0A8H4LPE7), G6O67_008317 (A0A8H4LT24)
  L-homoserine + NADP(+) = L-aspartate 4-semialdehyde + NADPH + H(+) [RHEA:15761]
Step 4 of 5: homoserine kinase (EC 2.7.1.39). Genes: G6O67_001048 (A0A8H4PWJ6)
  L-homoserine + ATP = O-phospho-L-homoserine + ADP + H(+) [RHEA:13985]

Pathway: L-threonine biosynthesis (amino-acid biosynthesis) in Ophiocordyceps sinensis.
